One subsystem of 2763671.3 (emmamglass/ProbioticsAndWomensHealth), a genome-scale metabolic model of Jingyaoa shaoxingensis: 6 reactions and 5 genes.
The model file names no subsystems; reactions are grouped by the subsystem or pathway that their identifiers have in BiGG, VMH, KEGG or MetaCyc, so a group may be only a fragment of its pathway.
Gene identifiers with a prefix, such as bcir:C2I06_08720, appear to be sequence matches in KEGG and can belong to other species.

1. (R,R)-Butane-2,3-diol:NAD+ oxidoreductase, EC 1.1.1.4
   BDOH + NAD ⇌ ACTN + NADH + H+  (cytosol)
   Genes: bcir:C2I06_08720 or tep:TepRe1_0437

2. (R)-Acetoin:NAD+ oxidoreductase, EC 1.1.1.303
   (-)-acetoin + NAD ⇌ DTYL + NADH + H+  (cytosol)
   Genes: bcir:C2I06_08720 or tep:TepRe1_0437

3. butanal dehydrogenase, EC 1.2.1.10, 1.2.1.57, 1.2.1.87
   Butanal + NAD + CoA ⇌ NADH + H+ + Butyryl-CoA  (cytosol)
   Genes: rob:CK5_15330

4. Butanoyl-Coa:Phosphate Butanoyltransferase, EC 2.3.1.19
   Phosphate + Butyryl-CoA ⇌ Butanoylphosphate + CoA  (cytosol)
   Genes: ddf:DEFDS_1240

5. rxn02527, EC 1.1.1.-
   NADH + H+ + Butanal ⇌ n-Butanol + NAD  (cytosol)
   Genes: salq:SYNTR_1647

6. ENZRXN-201-RXN, EC 1.1.1.-
   NADPH + H+ + Butanal ⇌ NADP + n-Butanol  (cytosol)
   Genes: salq:SYNTR_1647

Subsystem: Butanoate metabolism